Organism: Holdemanella porci. Proteins placed by automatic annotation (unreviewed entries).

Member: dTDP-4-dehydrorhamnose 3,5-epimerase (EC 5.1.3.13). Genes: rfbC (FYJ55_00100, A0A6N7VDW6)
  dTDP-4-dehydro-6-deoxy-alpha-D-glucose = dTDP-4-dehydro-beta-L-rhamnose [RHEA:16969]
Other members. Genes: rfbD (FYJ55_00080, A0A6N7UZ46), FYJ55_05620 (A0A6N7V1V6)

Pathway: dTDP-L-rhamnose biosynthesis (carbohydrate biosynthesis) in Holdemanella porci.
